Amino sugar and nucleotide sugar metabolism - Corynebacterium jeikeium
KEGG pathway cjk00520
Organism: Corynebacterium jeikeium (Prokaryotes > Bacteria > Actinomycetota > Corynebacterium)
Genes are placed on KEGG's reference pathway by orthology. The organism may not use every step.
Class: Metabolism > Glycan biosynthesis and metabolism

[UDP-MurNAc biosynthesis, Fru-6P => UDP-MurNAc (module M00995, complete in this genome)]
1) D-Fructose 6-phosphate => D-Glucosamine 6-phosphate. L-Glutamine + D-Fructose 6-phosphate <=> L-Glutamate + D-Glucosamine 6-phosphate (R00768, EC 2.6.1.16). Catalysed by glutamine---fructose-6-phosphate transaminase (isomerizing): glmS (jk1735).
2) D-Glucosamine 6-phosphate <=> alpha-D-Glucosamine 1-phosphate. alpha-D-Glucosamine 1-phosphate <=> D-Glucosamine 6-phosphate (R02060, EC 5.4.2.10). Catalysed by phosphoglucosamine mutase: pmmC (jk1743).
3) alpha-D-Glucosamine 1-phosphate => N-Acetyl-alpha-D-glucosamine 1-phosphate. Acetyl-CoA + alpha-D-Glucosamine 1-phosphate <=> CoA + N-Acetyl-alpha-D-glucosamine 1-phosphate (R05332, EC 2.3.1.157). Catalysed by bifunctional UDP-N-acetylglucosamine pyrophosphorylase / glucosamine-1-phosphate N-acetyltransferase: glmU (jk1492).
4) N-Acetyl-alpha-D-glucosamine 1-phosphate => UDP-N-acetyl-alpha-D-glucosamine. UTP + N-Acetyl-alpha-D-glucosamine 1-phosphate <=> Diphosphate + UDP-N-acetyl-alpha-D-glucosamine (R00416, EC 2.7.7.23). Catalysed by bifunctional UDP-N-acetylglucosamine pyrophosphorylase / glucosamine-1-phosphate N-acetyltransferase: glmU.
5) UDP-N-acetyl-alpha-D-glucosamine => UDP-N-acetyl-3-(1-carboxyvinyl)-D-glucosamine. Phosphoenolpyruvate + UDP-N-acetyl-alpha-D-glucosamine <=> UDP-N-acetyl-3-(1-carboxyvinyl)-D-glucosamine + Orthophosphate (R00660, EC 2.5.1.7). Catalysed by UDP-N-acetylglucosamine 1-carboxyvinyltransferase: murA (jk0398).
6) UDP-N-acetyl-3-(1-carboxyvinyl)-D-glucosamine => UDP-N-acetylmuramate. UDP-N-acetylmuramate + NAD+ <=> UDP-N-acetyl-3-(1-carboxyvinyl)-D-glucosamine + NADH + H+ (R03191, EC 1.3.1.98). Catalysed by UDP-N-acetylmuramate dehydrogenase: murB (jk1919). Alternatively: UDP-N-acetylmuramate + NADP+ <=> UDP-N-acetyl-3-(1-carboxyvinyl)-D-glucosamine + NADPH + H+ (R03192, EC 1.3.1.98). Catalysed by UDP-N-acetylmuramate dehydrogenase: murB.

[UDP-Glc biosynthesis, Glc => UDP-Glc (module M00549, complete in this genome)]
1) alpha-D-Glucose => alpha-D-Glucose 6-phosphate. ATP + alpha-D-Glucose <=> ADP + alpha-D-Glucose 6-phosphate (R01786, EC 2.7.1.2). Catalysed by glucokinase: glk (jk0728). Alternatively: Polyphosphate + alpha-D-Glucose <=> Polyphosphate + alpha-D-Glucose 6-phosphate (R02189, EC 2.7.1.63). Catalysed by polyphosphate glucokinase: ppgK (jk1086).
2) alpha-D-Glucose 6-phosphate <=> D-Glucose 1-phosphate. D-Glucose 1-phosphate <=> alpha-D-Glucose 6-phosphate (R00959, EC 5.4.2.2). Catalysed by phosphoglucomutase: pgm (jk0468).
3) D-Glucose 1-phosphate <=> UDP-glucose. UTP + D-Glucose 1-phosphate <=> Diphosphate + UDP-glucose (R00289, EC 2.7.7.9). Catalysed by UTP--glucose-1-phosphate uridylyltransferase: galU (jk1525).

[GDP-Man biosynthesis, Fru-6P => GDP-Man (module M01000, complete in this genome)]
1) D-Fructose 6-phosphate <=> D-Mannose 6-phosphate. D-Mannose 6-phosphate <=> D-Fructose 6-phosphate (R00772, EC 5.3.1.8). Catalysed by mannose-6-phosphate isomerase: manA (jk1640).
2) D-Mannose 6-phosphate <=> D-Mannose 1-phosphate (R01818, EC 5.4.2.8). Catalysed by phosphomannomutase: pmmA (jk1641), pmmB (jk1675).
3) D-Mannose 1-phosphate <=> GDP-mannose. GTP + D-Mannose 1-phosphate <=> Diphosphate + GDP-mannose (R00885, EC 2.7.7.13). Catalysed by mannose-1-phosphate guanylyltransferase: jk1645.

[UDP-Gal biosynthesis, Gal => UDP-Gal (module M00554, complete in this genome)]
1) alpha-D-Galactose => alpha-D-Galactose 1-phosphate. ATP + alpha-D-Galactose <=> ADP + alpha-D-Galactose 1-phosphate (R01092, EC 2.7.1.6). Catalysed by galactokinase: galK (jk0291).
2) alpha-D-Galactose 1-phosphate <=> UDP-alpha-D-galactose. UDP-glucose + alpha-D-Galactose 1-phosphate <=> D-Glucose 1-phosphate + UDP-alpha-D-galactose (R00955, EC 2.7.7.12). Catalysed by UDPglucose--hexose-1-phosphate uridylyltransferase: galT (jk0290).

[UDP-Galf biosynthesis, UDP-Glc => UDP-Galf (module M01004, complete in this genome)]
1) UDP-glucose <=> UDP-alpha-D-galactose (R00291, EC 5.1.3.2). Catalysed by UDP-glucose 4-epimerase: galE (jk1098).
2) UDP-alpha-D-galactose <=> UDP-alpha-D-galactofuranose (R00505, EC 5.4.99.9). Catalysed by UDP-galactopyranose mutase: glf (jk0127).

[Further reactions]
- UDP-glucose => UDP-glucuronate. UDP-glucose + H2O + 2 NAD+ <=> UDP-glucuronate + 2 NADH + 2 H+ (R00286, EC 1.1.1.22). Catalysed by UDPglucose 6-dehydrogenase: udgA (jk0173).
- N-Acetyl-D-glucosamine 6-phosphate => D-Glucosamine 6-phosphate. N-Acetyl-D-glucosamine 6-phosphate + H2O <=> D-Glucosamine 6-phosphate + Acetate (R02059, EC 3.5.1.25). Catalysed by N-acetylglucosamine-6-phosphate deacetylase: jk2047.
- N-Acetyl-D-glucosamine => N-Acetyl-D-glucosamine 6-phosphate. Protein N(pi)-phospho-L-histidine + N-Acetyl-D-glucosamine <=> Protein histidine + N-Acetyl-D-glucosamine 6-phosphate (R05199, EC 2.7.1.193). Catalysed by sugar PTS system EIIA component: jk0206.
- Chitobiose => N-Acetyl-D-glucosamine. Chitobiose + H2O <=> 2 N-Acetyl-D-glucosamine (R00022, EC 3.2.1.52). Catalysed by beta-N-acetylhexosaminidase: jk0169.
- N-Acetylmuramate => N-Acetylmuramic acid 6-phosphate. N-Acetylmuramate + Protein N(pi)-phospho-L-histidine <=> N-Acetylmuramic acid 6-phosphate + Protein histidine (R08559, EC 2.7.1.192). Catalysed by sugar PTS system EIIA component: jk0206.
- alpha-D-Glucose 6-phosphate <=> beta-D-Fructose 6-phosphate (R02740, EC 5.3.1.9). Catalysed by glucose-6-phosphate isomerase: pgi (jk0449).
- alpha-D-Glucose 6-phosphate <=> D-Fructose 6-phosphate (R13199, EC 5.3.1.9). Catalysed by glucose-6-phosphate isomerase: pgi.
- D-Glucose 1-phosphate <=> ADP-glucose. ATP + D-Glucose 1-phosphate <=> Diphosphate + ADP-glucose (R00948, EC 2.7.7.27). Catalysed by glucose-1-phosphate adenylyltransferase: glgC (jk1383).
- UDP-L-arabinose <=> UDP-L-arabinofuranose (R09009, EC 5.4.99.9). Catalysed by UDP-galactopyranose mutase: glf.
- D-Glucose => alpha-D-Glucose 6-phosphate. Protein N(pi)-phospho-L-histidine + D-Glucose <=> Protein histidine + alpha-D-Glucose 6-phosphate (R02738, EC 2.7.1.199). Catalysed by sugar PTS system EIIA component: jk0206.

[Modules complete in this genome]
- UDP-Glc biosynthesis, Glc => UDP-Glc (M00549)
- UDP-Gal biosynthesis, Gal => UDP-Gal (M00554)
- UDP-GlcNAc biosynthesis, prokaryotes, Fru-6P => UDP-GlcNAc (M00909)
- UDP-MurNAc biosynthesis, Fru-6P => UDP-MurNAc (M00995)
- UDP-Galf biosynthesis, UDP-Glc => UDP-Galf (M01004)
- GDP-Man biosynthesis, Fru-6P => GDP-Man (M01000)
